Organism: Oryza alta
Source: MapMan bin assignment (PLAZA 5.0)

Genes assigned to this bin (3):
- GWHGAZTO030182
- GWHGAZTO030181
- GWHGAZTO079864

MapMan bin: Lipid metabolism > lipid degradation > fatty acid degradation > glyoxylate cycle > malate synthase
Identifier: 5.7.3.6.4
Parent bin: Lipid metabolism > lipid degradation > fatty acid degradation > glyoxylate cycle
